AGORA2 Fusobacterium nucleatum subsp animalis ATCC 51191: Folate metabolism
Organism: Fusobacterium nucleatum subsp animalis ATCC 51191
22 reactions and 19 genes.

1. 4-amino-4-deoxychorismate synthase, EC 2.6.1.85
   chorismate + L-glutamine → 4-amino-4-deoxychorismate + L-glutamate  (cytosol)
   Genes: Fusobacterium_nucleatum_subsp_animalis_ATCC_51191.fna.RAST.CDS.61 or (Fusobacterium_nucleatum_subsp_animalis_ATCC_51191.fna.RAST.CDS.59 or Fusobacterium_nucleatum_subsp_animalis_ATCC_51191.fna.RAST.CDS.60)

2. 4-aminobenzoate synthase, EC 4.1.3.38
   4-amino-4-deoxychorismate → 4-Aminobenzoate + H+ + Pyruvate  (cytosol)
   Genes: Fusobacterium_nucleatum_subsp_animalis_ATCC_51191.fna.RAST.CDS.57 or Fusobacterium_nucleatum_subsp_animalis_ATCC_51191.fna.RAST.CDS.58

3. dihydropteroate synthase, EC 2.5.1.15
   2-Amino-4-hydroxy-6-hydroxymethyl-7,8-dihydropteridine + 4-Aminobenzoate → Dihydropteroate + H2O  (cytosol)
   Genes: Fusobacterium_nucleatum_subsp_animalis_ATCC_51191.fna.RAST.CDS.1524

4. dihydrofolate synthase, EC 6.3.2.12
   ATP + Dihydropteroate + L-glutamate → ADP + 7,8-Dihydrofolate + H+ + phosphate  (cytosol)
   Genes: Fusobacterium_nucleatum_subsp_animalis_ATCC_51191.fna.RAST.CDS.387 and Fusobacterium_nucleatum_subsp_animalis_ATCC_51191.fna.RAST.CDS.387

5. dihydrofolate reductase, EC 1.5.1.3
   7,8-Dihydrofolate + NADP+ ⇌ Folate + NADPH  (cytosol)
   Genes: Fusobacterium_nucleatum_subsp_animalis_ATCC_51191.fna.RAST.CDS.2366 or Fusobacterium_nucleatum_subsp_animalis_ATCC_51191.fna.RAST.CDS.2328

6. Dihydrofolate Reductase, EC 1.5.1.3
   7,8-Dihydrofolate + H+ + NADPH ⇌ NADP+ + 5,6,7,8-Tetrahydrofolate  (cytosol)
   Genes: Fusobacterium_nucleatum_subsp_animalis_ATCC_51191.fna.RAST.CDS.2366 or Fusobacterium_nucleatum_subsp_animalis_ATCC_51191.fna.RAST.CDS.2328

7. TetrahydrofolateL-glutamate gamma-ligase (ADP-forming), EC 6.3.2.17
   ATP + L-glutamate + 5,6,7,8-Tetrahydrofolate → ADP + H+ + phosphate + Tetrahydrofolyl-[Glu](2)  (cytosol)
   Genes: Fusobacterium_nucleatum_subsp_animalis_ATCC_51191.fna.RAST.CDS.387 and Fusobacterium_nucleatum_subsp_animalis_ATCC_51191.fna.RAST.CDS.387

8. Formate-Tetrahydrofolate Ligase, EC 6.3.2.17
   ATP + Formate + 5,6,7,8-Tetrahydrofolate → 10-Formyltetrahydrofolate + ADP + phosphate  (cytosol)
   Genes: Fusobacterium_nucleatum_subsp_animalis_ATCC_51191.fna.RAST.CDS.124

9. Folylpolyglutamate Synthetase (10Fthf), EC 6.3.2.17
   10-Formyltetrahydrofolate + ATP + 4 L-glutamate → 10-formyltetrahydrofolate-[Glu](5) + ADP + 3 H2O + H+ + phosphate  (cytosol)
   Genes: Fusobacterium_nucleatum_subsp_animalis_ATCC_51191.fna.RAST.CDS.387 and Fusobacterium_nucleatum_subsp_animalis_ATCC_51191.fna.RAST.CDS.387

10. Methenyltetrahydrofolate Cyclohydrolase, EC 3.5.4.9
   H2O + 5,10-Methenyltetrahydrofolate ⇌ 10-Formyltetrahydrofolate + H+  (cytosol)
   Genes: Fusobacterium_nucleatum_subsp_animalis_ATCC_51191.fna.RAST.CDS.124 or (Fusobacterium_nucleatum_subsp_animalis_ATCC_51191.fna.RAST.CDS.710 and Fusobacterium_nucleatum_subsp_animalis_ATCC_51191.fna.RAST.CDS.710)

11. Glutamate formiminotransferase (EC 2.1.2.5) @ Glutamate formyltransferase
   5-Formiminotetrahydrofolate + L-glutamate ⇌ N-Formimidoyl-L-glutamate + H+ + 5,6,7,8-Tetrahydrofolate  (cytosol)
   Genes: Fusobacterium_nucleatum_subsp_animalis_ATCC_51191.fna.RAST.CDS.1581 or Fusobacterium_nucleatum_subsp_animalis_ATCC_51191.fna.RAST.CDS.253

12. dihydropteroate synthase, EC 2.5.1.15
   2-Amino-4-hydroxy-6-hydroxymethyl-7,8-dihydropteridine diphosphate + 4-Aminobenzoate → Dihydropteroate + Diphosphate  (cytosol)
   Genes: Fusobacterium_nucleatum_subsp_animalis_ATCC_51191.fna.RAST.CDS.1524

13. dihydroneopterin aldolase, EC 4.1.2.25
   Dihydroneopterin → 2-Amino-4-hydroxy-6-hydroxymethyl-7,8-dihydropteridine + glycolaldehyde  (cytosol)
   Genes: Fusobacterium_nucleatum_subsp_animalis_ATCC_51191.fna.RAST.CDS.1523

14. 2-amino-4-hydroxy-6-hydroxymethyldihydropteridine diphosphokinase, EC 2.7.6.3
   2-Amino-4-hydroxy-6-hydroxymethyl-7,8-dihydropteridine + ATP → 2-Amino-4-hydroxy-6-hydroxymethyl-7,8-dihydropteridine diphosphate + AMP + H+  (cytosol)
   Genes: Fusobacterium_nucleatum_subsp_animalis_ATCC_51191.fna.RAST.CDS.1523

15. Formiminotetrahydrofolate Cyclodeaminase (Ec 4.3.1.4), EC 3.2.1.18
   5-Formiminotetrahydrofolate + 2 H+ ⇌ 5,10-Methenyltetrahydrofolate + Ammonium  (cytosol)
   Genes: Fusobacterium_nucleatum_subsp_animalis_ATCC_51191.fna.RAST.CDS.255 or Fusobacterium_nucleatum_subsp_animalis_ATCC_51191.fna.RAST.CDS.1578

16. Methylenetetrahydrofolate Dehydrogenase (NADP), EC 1.5.1.5
   5,10-Methylenetetrahydrofolate + NADP+ ⇌ 5,10-Methenyltetrahydrofolate + NADPH  (cytosol)
   Genes: Fusobacterium_nucleatum_subsp_animalis_ATCC_51191.fna.RAST.CDS.710 and Fusobacterium_nucleatum_subsp_animalis_ATCC_51191.fna.RAST.CDS.710

17. 5-Formethyltetrahydrofolate Cyclo-Ligase, EC 6.3.3.2
   5-formyltetrahydrofolate(2-) + ATP → ADP + 5,10-Methenyltetrahydrofolate + phosphate  (cytosol)
   Genes: Fusobacterium_nucleatum_subsp_animalis_ATCC_51191.fna.RAST.CDS.1795

18. methylenetetrahydrofolate reductase NADPH2, EC 1.5.1.20
   5-Methyltetrahydrofolate + NADP+ ⇌ 2 H+ + 5,10-Methylenetetrahydrofolate + NADPH  (cytosol)
   Genes: Fusobacterium_nucleatum_subsp_animalis_ATCC_51191.fna.RAST.CDS.1591

19. GTP 7, 8-8, 9-Dihydrolase, EC 3.5.4.16
   GTP + H2O → Formamidopyrimidine nucleoside triphosphate  (cytosol)
   Genes: Fusobacterium_nucleatum_subsp_animalis_ATCC_51191.fna.RAST.CDS.1522

20. Formamidopyrimidine Nucleoside Triphosphate 7, 8-8, 9-Dihydrolase, EC 3.5.4.16
   Formamidopyrimidine nucleoside triphosphate + H2O → 2,5-Diaminopyrimidine nucleoside triphosphate + Formate + H+  (cytosol)
   Genes: Fusobacterium_nucleatum_subsp_animalis_ATCC_51191.fna.RAST.CDS.1522

21. GTP 7, 8-8, 9-Dihydrolase, EC 3.5.4.16
   2,5-Diaminopyrimidine nucleoside triphosphate → 2,5-Diamino-6-(5-triphosphoryl-3,4-trihydroxy-2-oxopentyl)- amino-4-oxopyrimidine  (cytosol)
   Genes: Fusobacterium_nucleatum_subsp_animalis_ATCC_51191.fna.RAST.CDS.1522

22. 2-Amino-4-Hydroxy-6- (Erythro-1, 2, 3-Trihydroxypropyl) Dihydropteridine Triphosphate 7, 8-8, 9-Dihydrolase, EC 3.5.4.16
   7,8-dihydroneopterin 3-triphosphate(4-) + H2O → 2,5-Diamino-6-(5-triphosphoryl-3,4-trihydroxy-2-oxopentyl)- amino-4-oxopyrimidine  (cytosol)
   Genes: Fusobacterium_nucleatum_subsp_animalis_ATCC_51191.fna.RAST.CDS.1522

Genes: Fusobacterium_nucleatum_subsp_animalis_ATCC_51191.fna.RAST.CDS.57, Fusobacterium_nucleatum_subsp_animalis_ATCC_51191.fna.RAST.CDS.58, Fusobacterium_nucleatum_subsp_animalis_ATCC_51191.fna.RAST.CDS.61, Fusobacterium_nucleatum_subsp_animalis_ATCC_51191.fna.RAST.CDS.59, Fusobacterium_nucleatum_subsp_animalis_ATCC_51191.fna.RAST.CDS.60, Fusobacterium_nucleatum_subsp_animalis_ATCC_51191.fna.RAST.CDS.2366, Fusobacterium_nucleatum_subsp_animalis_ATCC_51191.fna.RAST.CDS.2328, Fusobacterium_nucleatum_subsp_animalis_ATCC_51191.fna.RAST.CDS.387, Fusobacterium_nucleatum_subsp_animalis_ATCC_51191.fna.RAST.CDS.1523, Fusobacterium_nucleatum_subsp_animalis_ATCC_51191.fna.RAST.CDS.1524, Fusobacterium_nucleatum_subsp_animalis_ATCC_51191.fna.RAST.CDS.255, Fusobacterium_nucleatum_subsp_animalis_ATCC_51191.fna.RAST.CDS.1578, Fusobacterium_nucleatum_subsp_animalis_ATCC_51191.fna.RAST.CDS.1795, Fusobacterium_nucleatum_subsp_animalis_ATCC_51191.fna.RAST.CDS.124, Fusobacterium_nucleatum_subsp_animalis_ATCC_51191.fna.RAST.CDS.1581, Fusobacterium_nucleatum_subsp_animalis_ATCC_51191.fna.RAST.CDS.253, Fusobacterium_nucleatum_subsp_animalis_ATCC_51191.fna.RAST.CDS.1591, Fusobacterium_nucleatum_subsp_animalis_ATCC_51191.fna.RAST.CDS.710, Fusobacterium_nucleatum_subsp_animalis_ATCC_51191.fna.RAST.CDS.1522